Organism: Homo sapiens

Components:
1. ADGRL1 (Adhesion G protein-coupled receptor L1, UniProt O94910)
2. SLC34A2 (Sodium-dependent phosphate transport protein 2B, UniProt O95436)
3. SLC4A2 (Anion exchange protein 2, UniProt P04920)
4. GP9 (Platelet glycoprotein IX, UniProt P14770)
5. CUX1 (Homeobox protein cut-like 1, UniProt P39880)
6. SLC6A9 (Sodium- and chloride-dependent glycine transporter 1, UniProt P48067)
7. CD47 (Leukocyte surface antigen CD47, UniProt Q08722)
8. ST3GAL1 (CMP-N-acetylneuraminate-beta-galactosamide-alpha-2,3-sialyltransferase 1, UniProt Q11201)
9. ITPRIPL2 (Inositol 1,4,5-trisphosphate receptor-interacting protein-like 2, UniProt Q3MIP1)
10. TMEM63B (Mechanosensitive cation channel TMEM63B, UniProt Q5T3F8)
11. ANO5 (Anoctamin-5, UniProt Q75V66)
12. SCD5 (Stearoyl-CoA desaturase 5, UniProt Q86SK9)
13. SLC30A7 (Zinc transporter 7, UniProt Q8NEW0)
14. ZDHHC12 (Palmitoyltransferase ZDHHC12, UniProt Q96GR4)
15. PCNX3 (Pecanex-like protein 3, UniProt Q9H6A9)
16. PCDH10 (Protocadherin-10, UniProt Q9P2E7)

hu.MAP: huMAP3_13111.1
Evidence: machine learning method evidence used in automatic assertion (ECO:0008004)

Complex: Predicted complex ADGRL1-ANO5-CD47-CUX1 and others
Complex Portal accession: CPX-13522